Glutamate metabolism in Bacteroides uniformis ERR2230141
Subsystem of AGORA2 Bacteroides uniformis ERR2230141, a genome-scale metabolic model of Bacteroides uniformis ERR2230141, version 2.01. It holds 7 reactions and 11 genes.

reaction | equation | compartment | EC | gene rule | PMID
GLUR: glutamate racemase | D-Glutamate <-> L-glutamate | cytosol | 5.1.1.3 | ERR2230141.contigs.RAST.CDS.3672 | -
GLNS: Glutamine Synthetase | ATP + L-glutamate + Ammonium -> ADP + L-glutamine + H+ + phosphate | cytosol | 6.3.1.2 | (ERR2230141.contigs.RAST.CDS.4008 or ERR2230141.contigs.RAST.CDS.544) or ERR2230141.contigs.RAST.CDS.1694 | -
GLUN: glutaminase | L-glutamine + H2O -> L-glutamate + Ammonium | cytosol | 1.4.1.13, 1.4.7.1, 3.5.1.2, 3.5.1.38, 4.3.3.6, 6.3.4.2, 6.3.5.2, 6.3.5.4, 6.3.5.5 | ERR2230141.contigs.RAST.CDS.1859 or ERR2230141.contigs.RAST.CDS.2570 | -
GLUDC: Glutamate Decarboxylase | L-glutamate + H+ -> 4-Aminobutanoate + CO2 | cytosol | 4.1.1.15 | ERR2230141.contigs.RAST.CDS.1860 | -
GLUDxi: glutamate dehydrogenase (NAD) | L-glutamate + H2O + NAD+ -> 2-Oxoglutarate + H+ + NADH + Ammonium | cytosol | 1.4.1.4 | ERR2230141.contigs.RAST.CDS.4065 or ERR2230141.contigs.RAST.CDS.4046 | -
GLUDy: glutamate dehydrogenase (NADP) | L-glutamate + H2O + NADP+ <-> 2-Oxoglutarate + H+ + NADPH + Ammonium | cytosol | 1.4.1.4 | ERR2230141.contigs.RAST.CDS.4046 | -
GLUOX: L-Glutamate:NADP+ oxidoreductase (transaminating) | 2 L-glutamate + NADP+ <-> 2-Oxoglutarate + L-glutamine + H+ + NADPH | cytosol | 1.4.1.13 | ERR2230141.contigs.RAST.CDS.2373 and ERR2230141.contigs.RAST.CDS.2374 | -